FoF1-type ATP synthase in Thermosulfidibacter takaii ABI70S6

Genome GCF_001547735.1 (Aquificota); 8 of 12 orthologous groups present.

- AtpA, FoF1-type ATP synthase, alpha subunit (COG0056; EC 7.1.2.2): AXH83_RS04540 (WP_068549668.1, 502 aa)
  ATP + H2O + 4 H(+)(in) = ADP + phosphate + 5 H(+)(out)
- AtpD, FoF1-type ATP synthase, beta subunit (COG0055; EC 7.1.2.2): AXH83_RS04530 (WP_068549666.1, 472 aa)
  ATP + H2O + 4 H(+)(in) = ADP + phosphate + 5 H(+)(out)
- AtpG, FoF1-type ATP synthase, gamma subunit (COG0224; EC 7.1.2.2): AXH83_RS04535 (WP_068549667.1, 291 aa)
  ATP + H2O + 4 H(+)(in) = ADP + phosphate + 5 H(+)(out)
- AtpH, FoF1-type ATP synthase, delta subunit (COG0712; EC 7.1.2.2): AXH83_RS04545 (WP_068549669.1, 179 aa)
  ATP + H2O + 4 H(+)(in) = ADP + phosphate + 5 H(+)(out)
- AtpC, FoF1-type ATP synthase, epsilon subunit (COG0355; EC 7.1.2.2): AXH83_RS04525 (WP_068549665.1, 133 aa)
  ATP + H2O + 4 H(+)(in) = ADP + phosphate + 5 H(+)(out)
- AtpB, FoF1-type ATP synthase, membrane subunit a (COG0356; EC 7.1.2.2): AXH83_RS02720 (WP_068549251.1, 221 aa)
  ATP + H2O + 4 H(+)(in) = ADP + phosphate + 5 H(+)(out)
- AtpF, FoF1-type ATP synthase, membrane subunit b or b' (COG0711; EC 7.1.2.2): AXH83_RS04550 (WP_068549670.1, 185 aa), AXH83_RS04555 (WP_068549671.1, 145 aa)
  ATP + H2O + 4 H(+)(in) = ADP + phosphate + 5 H(+)(out)
- AtpE, FoF1-type ATP synthase, membrane subunit c/Archaeal/vacuolar-type H+-ATPase, subunit K (COG0636; EC 7.1.2.2): AXH83_RS02725 (WP_197585817.1, 120 aa)
  ATP + H2O + 4 H(+)(in) = ADP + phosphate + 5 H(+)(out)
Not found in this genome: AtpI (COG3312), AtpZ (COG5336), Atp1 (COG5756), AtpR (COG5757)
